Organism: Vagococcus humatus. Proteins placed by automatic annotation (unreviewed entries).

Sub-pathway: protein N(6)-(lipoyl)lysine from lipoate
Step 1 of 2: lipoate--protein ligase (EC 6.3.1.20). Genes: C7P63_08535 (A0A429Z592), C7P63_05890 (A0A429Z6I2)
  L-lysyl-[lipoyl-carrier protein] + (R)-lipoate + ATP = N(6)-[(R)-lipoyl]-L-lysyl-[lipoyl-carrier protein] + AMP + diphosphate + H(+) [RHEA:49288]

Pathway: protein lipoylation via exogenous pathway (protein modification) in Vagococcus humatus.
